ecHumanGEM (ecModels, model): Fatty acid activation (cytosolic) (part 4 of 5)
Organism: Homo sapiens
1286 reactions and 17 genes.

reaction | equation | compartment | EC | gene rule | PMID
(reversible) (No8) | 4.6296e-05 prot_Q9ULC5 + pmet_HMR_0341_REV => AMP + hexacosanoyl-CoA + PPi | cytosol | - | ACSL5 | -
(reversible) (No9) | 4.6296e-05 prot_A0A087WXM9 + pmet_HMR_0341_REV => AMP + hexacosanoyl-CoA + PPi | cytosol | - | MEIKIN | -
(No2) | 4.6296e-05 prot_Q96GR2 + pmet_HMR_0341 => ATP + cerotic acid + CoA | cytosol | - | ACSBG1 | -
(No3) | 4.6296e-05 prot_O95573 + pmet_HMR_0341 => ATP + cerotic acid + CoA | cytosol | - | ACSL3 | -
(No4) | 4.6296e-05 prot_Q5FVE4 + pmet_HMR_0341 => ATP + cerotic acid + CoA | cytosol | - | ACSBG2 | -
(No5) | 4.6296e-05 prot_O14975 + pmet_HMR_0341 => ATP + cerotic acid + CoA | cytosol | - | SLC27A2 | -
(No6) | 4.6296e-05 prot_P33121 + pmet_HMR_0341 => ATP + cerotic acid + CoA | cytosol | - | ACSL1 | -
(No7) | 4.6296e-05 prot_Q9UKU0 + pmet_HMR_0341 => ATP + cerotic acid + CoA | cytosol | - | ACSL6 | -
(No8) | 4.6296e-05 prot_Q9ULC5 + pmet_HMR_0341 => ATP + cerotic acid + CoA | cytosol | - | ACSL5 | -
(No9) | 4.6296e-05 prot_A0A087WXM9 + pmet_HMR_0341 => ATP + cerotic acid + CoA | cytosol | - | MEIKIN | -
(arm) | AMP + hexacosenoyl-CoA + PPi => pmet_HMR_0345 | cytosol | - | ACSL4 or ACSBG1 or ACSL3 or ACSBG2 or SLC27A2 or ACSL1 or ACSL6 or ACSL5 or MEIKIN | -
(No1) | 4.6296e-05 prot_O60488 + pmet_HMR_0345 => ATP + CoA + ximenic acid | cytosol | - | ACSL4 | -
(reversible) (arm) | ATP + CoA + ximenic acid => pmet_HMR_0345_REV | cytosol | - | ACSL4 or ACSBG1 or ACSL3 or ACSBG2 or SLC27A2 or ACSL1 or ACSL6 or ACSL5 or MEIKIN | -
(reversible) (No1) | 4.6296e-05 prot_O60488 + pmet_HMR_0345_REV => AMP + hexacosenoyl-CoA + PPi | cytosol | - | ACSL4 | -
(reversible) (No2) | 4.6296e-05 prot_Q96GR2 + pmet_HMR_0345_REV => AMP + hexacosenoyl-CoA + PPi | cytosol | - | ACSBG1 | -
(reversible) (No3) | 4.6296e-05 prot_O95573 + pmet_HMR_0345_REV => AMP + hexacosenoyl-CoA + PPi | cytosol | - | ACSL3 | -
(reversible) (No4) | 4.6296e-05 prot_Q5FVE4 + pmet_HMR_0345_REV => AMP + hexacosenoyl-CoA + PPi | cytosol | - | ACSBG2 | -
(reversible) (No5) | 4.6296e-05 prot_O14975 + pmet_HMR_0345_REV => AMP + hexacosenoyl-CoA + PPi | cytosol | - | SLC27A2 | -
(reversible) (No6) | 4.6296e-05 prot_P33121 + pmet_HMR_0345_REV => AMP + hexacosenoyl-CoA + PPi | cytosol | - | ACSL1 | -
(reversible) (No7) | 4.6296e-05 prot_Q9UKU0 + pmet_HMR_0345_REV => AMP + hexacosenoyl-CoA + PPi | cytosol | - | ACSL6 | -
(reversible) (No8) | 4.6296e-05 prot_Q9ULC5 + pmet_HMR_0345_REV => AMP + hexacosenoyl-CoA + PPi | cytosol | - | ACSL5 | -
(reversible) (No9) | 4.6296e-05 prot_A0A087WXM9 + pmet_HMR_0345_REV => AMP + hexacosenoyl-CoA + PPi | cytosol | - | MEIKIN | -
(No2) | 4.6296e-05 prot_Q96GR2 + pmet_HMR_0345 => ATP + CoA + ximenic acid | cytosol | - | ACSBG1 | -
(No3) | 4.6296e-05 prot_O95573 + pmet_HMR_0345 => ATP + CoA + ximenic acid | cytosol | - | ACSL3 | -
(No4) | 4.6296e-05 prot_Q5FVE4 + pmet_HMR_0345 => ATP + CoA + ximenic acid | cytosol | - | ACSBG2 | -
(No5) | 4.6296e-05 prot_O14975 + pmet_HMR_0345 => ATP + CoA + ximenic acid | cytosol | - | SLC27A2 | -
(No6) | 4.6296e-05 prot_P33121 + pmet_HMR_0345 => ATP + CoA + ximenic acid | cytosol | - | ACSL1 | -
(No7) | 4.6296e-05 prot_Q9UKU0 + pmet_HMR_0345 => ATP + CoA + ximenic acid | cytosol | - | ACSL6 | -
(No8) | 4.6296e-05 prot_Q9ULC5 + pmet_HMR_0345 => ATP + CoA + ximenic acid | cytosol | - | ACSL5 | -
(No9) | 4.6296e-05 prot_A0A087WXM9 + pmet_HMR_0345 => ATP + CoA + ximenic acid | cytosol | - | MEIKIN | -
(arm) | AMP + linolenoyl-CoA + PPi => pmet_HMR_0349 | cytosol | - | ACSL4 or ACSBG1 or ACSL3 or ACSBG2 or SLC27A2 or ACSL1 or ACSL6 or ACSL5 or MEIKIN | -
(No1) | 4.6296e-05 prot_O60488 + pmet_HMR_0349 => ATP + CoA + linolenate | cytosol | - | ACSL4 | -
(reversible) (arm) | ATP + CoA + linolenate => pmet_HMR_0349_REV | cytosol | - | ACSL4 or ACSBG1 or ACSL3 or ACSBG2 or SLC27A2 or ACSL1 or ACSL6 or ACSL5 or MEIKIN | -
(reversible) (No1) | 4.6296e-05 prot_O60488 + pmet_HMR_0349_REV => AMP + linolenoyl-CoA + PPi | cytosol | - | ACSL4 | -
(reversible) (No2) | 4.6296e-05 prot_Q96GR2 + pmet_HMR_0349_REV => AMP + linolenoyl-CoA + PPi | cytosol | - | ACSBG1 | -
(reversible) (No3) | 4.6296e-05 prot_O95573 + pmet_HMR_0349_REV => AMP + linolenoyl-CoA + PPi | cytosol | - | ACSL3 | -
(reversible) (No4) | 4.6296e-05 prot_Q5FVE4 + pmet_HMR_0349_REV => AMP + linolenoyl-CoA + PPi | cytosol | - | ACSBG2 | -
(reversible) (No5) | 4.6296e-05 prot_O14975 + pmet_HMR_0349_REV => AMP + linolenoyl-CoA + PPi | cytosol | - | SLC27A2 | -
(reversible) (No6) | 4.6296e-05 prot_P33121 + pmet_HMR_0349_REV => AMP + linolenoyl-CoA + PPi | cytosol | - | ACSL1 | -
(reversible) (No7) | 4.6296e-05 prot_Q9UKU0 + pmet_HMR_0349_REV => AMP + linolenoyl-CoA + PPi | cytosol | - | ACSL6 | -
(reversible) (No8) | 4.6296e-05 prot_Q9ULC5 + pmet_HMR_0349_REV => AMP + linolenoyl-CoA + PPi | cytosol | - | ACSL5 | -
(reversible) (No9) | 4.6296e-05 prot_A0A087WXM9 + pmet_HMR_0349_REV => AMP + linolenoyl-CoA + PPi | cytosol | - | MEIKIN | -
(No2) | 4.6296e-05 prot_Q96GR2 + pmet_HMR_0349 => ATP + CoA + linolenate | cytosol | - | ACSBG1 | -
(No3) | 4.6296e-05 prot_O95573 + pmet_HMR_0349 => ATP + CoA + linolenate | cytosol | - | ACSL3 | -
(No4) | 4.6296e-05 prot_Q5FVE4 + pmet_HMR_0349 => ATP + CoA + linolenate | cytosol | - | ACSBG2 | -
(No5) | 4.6296e-05 prot_O14975 + pmet_HMR_0349 => ATP + CoA + linolenate | cytosol | - | SLC27A2 | -
(No6) | 4.6296e-05 prot_P33121 + pmet_HMR_0349 => ATP + CoA + linolenate | cytosol | - | ACSL1 | -
(No7) | 4.6296e-05 prot_Q9UKU0 + pmet_HMR_0349 => ATP + CoA + linolenate | cytosol | - | ACSL6 | -
(No8) | 4.6296e-05 prot_Q9ULC5 + pmet_HMR_0349 => ATP + CoA + linolenate | cytosol | - | ACSL5 | -
(No9) | 4.6296e-05 prot_A0A087WXM9 + pmet_HMR_0349 => ATP + CoA + linolenate | cytosol | - | MEIKIN | -
(arm) | (6Z,9Z,12Z,15Z)-octadecatetraenoyl-CoA + AMP + PPi => pmet_HMR_0353 | cytosol | - | ACSL4 or ACSBG1 or ACSL3 or ACSBG2 or SLC27A2 or ACSL1 or ACSL6 or ACSL5 or MEIKIN | -
(No1) | 4.6296e-05 prot_O60488 + pmet_HMR_0353 => ATP + CoA + stearidonic acid | cytosol | - | ACSL4 | -
(reversible) (arm) | ATP + CoA + stearidonic acid => pmet_HMR_0353_REV | cytosol | - | ACSL4 or ACSBG1 or ACSL3 or ACSBG2 or SLC27A2 or ACSL1 or ACSL6 or ACSL5 or MEIKIN | -
(reversible) (No1) | 4.6296e-05 prot_O60488 + pmet_HMR_0353_REV => (6Z,9Z,12Z,15Z)-octadecatetraenoyl-CoA + AMP + PPi | cytosol | - | ACSL4 | -
(reversible) (No2) | 4.6296e-05 prot_Q96GR2 + pmet_HMR_0353_REV => (6Z,9Z,12Z,15Z)-octadecatetraenoyl-CoA + AMP + PPi | cytosol | - | ACSBG1 | -
(reversible) (No3) | 4.6296e-05 prot_O95573 + pmet_HMR_0353_REV => (6Z,9Z,12Z,15Z)-octadecatetraenoyl-CoA + AMP + PPi | cytosol | - | ACSL3 | -
(reversible) (No4) | 4.6296e-05 prot_Q5FVE4 + pmet_HMR_0353_REV => (6Z,9Z,12Z,15Z)-octadecatetraenoyl-CoA + AMP + PPi | cytosol | - | ACSBG2 | -
(reversible) (No5) | 4.6296e-05 prot_O14975 + pmet_HMR_0353_REV => (6Z,9Z,12Z,15Z)-octadecatetraenoyl-CoA + AMP + PPi | cytosol | - | SLC27A2 | -
(reversible) (No6) | 4.6296e-05 prot_P33121 + pmet_HMR_0353_REV => (6Z,9Z,12Z,15Z)-octadecatetraenoyl-CoA + AMP + PPi | cytosol | - | ACSL1 | -
(reversible) (No7) | 4.6296e-05 prot_Q9UKU0 + pmet_HMR_0353_REV => (6Z,9Z,12Z,15Z)-octadecatetraenoyl-CoA + AMP + PPi | cytosol | - | ACSL6 | -
(reversible) (No8) | 4.6296e-05 prot_Q9ULC5 + pmet_HMR_0353_REV => (6Z,9Z,12Z,15Z)-octadecatetraenoyl-CoA + AMP + PPi | cytosol | - | ACSL5 | -
(reversible) (No9) | 4.6296e-05 prot_A0A087WXM9 + pmet_HMR_0353_REV => (6Z,9Z,12Z,15Z)-octadecatetraenoyl-CoA + AMP + PPi | cytosol | - | MEIKIN | -
(No2) | 4.6296e-05 prot_Q96GR2 + pmet_HMR_0353 => ATP + CoA + stearidonic acid | cytosol | - | ACSBG1 | -
(No3) | 4.6296e-05 prot_O95573 + pmet_HMR_0353 => ATP + CoA + stearidonic acid | cytosol | - | ACSL3 | -
(No4) | 4.6296e-05 prot_Q5FVE4 + pmet_HMR_0353 => ATP + CoA + stearidonic acid | cytosol | - | ACSBG2 | -
(No5) | 4.6296e-05 prot_O14975 + pmet_HMR_0353 => ATP + CoA + stearidonic acid | cytosol | - | SLC27A2 | -
(No6) | 4.6296e-05 prot_P33121 + pmet_HMR_0353 => ATP + CoA + stearidonic acid | cytosol | - | ACSL1 | -
(No7) | 4.6296e-05 prot_Q9UKU0 + pmet_HMR_0353 => ATP + CoA + stearidonic acid | cytosol | - | ACSL6 | -
(No8) | 4.6296e-05 prot_Q9ULC5 + pmet_HMR_0353 => ATP + CoA + stearidonic acid | cytosol | - | ACSL5 | -
(No9) | 4.6296e-05 prot_A0A087WXM9 + pmet_HMR_0353 => ATP + CoA + stearidonic acid | cytosol | - | MEIKIN | -
(arm) | (8Z,11Z,14Z,17Z)-eicosatetraenoyl-CoA + AMP + PPi => pmet_HMR_0357 | cytosol | - | ACSL4 or ACSBG1 or ACSL3 or ACSBG2 or SLC27A2 or ACSL1 or ACSL6 or ACSL5 or MEIKIN | -
(No1) | 4.6296e-05 prot_O60488 + pmet_HMR_0357 => ATP + CoA + omega-3-arachidonic acid | cytosol | - | ACSL4 | -
(reversible) (arm) | ATP + CoA + omega-3-arachidonic acid => pmet_HMR_0357_REV | cytosol | - | ACSL4 or ACSBG1 or ACSL3 or ACSBG2 or SLC27A2 or ACSL1 or ACSL6 or ACSL5 or MEIKIN | -
(reversible) (No1) | 4.6296e-05 prot_O60488 + pmet_HMR_0357_REV => (8Z,11Z,14Z,17Z)-eicosatetraenoyl-CoA + AMP + PPi | cytosol | - | ACSL4 | -
(reversible) (No2) | 4.6296e-05 prot_Q96GR2 + pmet_HMR_0357_REV => (8Z,11Z,14Z,17Z)-eicosatetraenoyl-CoA + AMP + PPi | cytosol | - | ACSBG1 | -
(reversible) (No3) | 4.6296e-05 prot_O95573 + pmet_HMR_0357_REV => (8Z,11Z,14Z,17Z)-eicosatetraenoyl-CoA + AMP + PPi | cytosol | - | ACSL3 | -
(reversible) (No4) | 4.6296e-05 prot_Q5FVE4 + pmet_HMR_0357_REV => (8Z,11Z,14Z,17Z)-eicosatetraenoyl-CoA + AMP + PPi | cytosol | - | ACSBG2 | -
(reversible) (No5) | 4.6296e-05 prot_O14975 + pmet_HMR_0357_REV => (8Z,11Z,14Z,17Z)-eicosatetraenoyl-CoA + AMP + PPi | cytosol | - | SLC27A2 | -
(reversible) (No6) | 4.6296e-05 prot_P33121 + pmet_HMR_0357_REV => (8Z,11Z,14Z,17Z)-eicosatetraenoyl-CoA + AMP + PPi | cytosol | - | ACSL1 | -
(reversible) (No7) | 4.6296e-05 prot_Q9UKU0 + pmet_HMR_0357_REV => (8Z,11Z,14Z,17Z)-eicosatetraenoyl-CoA + AMP + PPi | cytosol | - | ACSL6 | -
(reversible) (No8) | 4.6296e-05 prot_Q9ULC5 + pmet_HMR_0357_REV => (8Z,11Z,14Z,17Z)-eicosatetraenoyl-CoA + AMP + PPi | cytosol | - | ACSL5 | -
(reversible) (No9) | 4.6296e-05 prot_A0A087WXM9 + pmet_HMR_0357_REV => (8Z,11Z,14Z,17Z)-eicosatetraenoyl-CoA + AMP + PPi | cytosol | - | MEIKIN | -
(No2) | 4.6296e-05 prot_Q96GR2 + pmet_HMR_0357 => ATP + CoA + omega-3-arachidonic acid | cytosol | - | ACSBG1 | -
(No3) | 4.6296e-05 prot_O95573 + pmet_HMR_0357 => ATP + CoA + omega-3-arachidonic acid | cytosol | - | ACSL3 | -
(No4) | 4.6296e-05 prot_Q5FVE4 + pmet_HMR_0357 => ATP + CoA + omega-3-arachidonic acid | cytosol | - | ACSBG2 | -
(No5) | 4.6296e-05 prot_O14975 + pmet_HMR_0357 => ATP + CoA + omega-3-arachidonic acid | cytosol | - | SLC27A2 | -
(No6) | 4.6296e-05 prot_P33121 + pmet_HMR_0357 => ATP + CoA + omega-3-arachidonic acid | cytosol | - | ACSL1 | -
(No7) | 4.6296e-05 prot_Q9UKU0 + pmet_HMR_0357 => ATP + CoA + omega-3-arachidonic acid | cytosol | - | ACSL6 | -
(No8) | 4.6296e-05 prot_Q9ULC5 + pmet_HMR_0357 => ATP + CoA + omega-3-arachidonic acid | cytosol | - | ACSL5 | -
(No9) | 4.6296e-05 prot_A0A087WXM9 + pmet_HMR_0357 => ATP + CoA + omega-3-arachidonic acid | cytosol | - | MEIKIN | -
(arm) | (5Z,8Z,11Z,14Z,17Z)-eicosapentaenoyl-CoA + AMP + PPi => pmet_HMR_0361 | cytosol | - | ACSL4 or ACSBG1 or ACSL3 or ACSBG2 or SLC27A2 or ACSL1 or ACSL6 or ACSL5 or MEIKIN | -
(No1) | 4.6296e-05 prot_O60488 + pmet_HMR_0361 => ATP + CoA + EPA | cytosol | - | ACSL4 | -
(reversible) (arm) | ATP + CoA + EPA => pmet_HMR_0361_REV | cytosol | - | ACSL4 or ACSBG1 or ACSL3 or ACSBG2 or SLC27A2 or ACSL1 or ACSL6 or ACSL5 or MEIKIN | -
(reversible) (No1) | 4.6296e-05 prot_O60488 + pmet_HMR_0361_REV => (5Z,8Z,11Z,14Z,17Z)-eicosapentaenoyl-CoA + AMP + PPi | cytosol | - | ACSL4 | -
(reversible) (No2) | 4.6296e-05 prot_Q96GR2 + pmet_HMR_0361_REV => (5Z,8Z,11Z,14Z,17Z)-eicosapentaenoyl-CoA + AMP + PPi | cytosol | - | ACSBG1 | -
(reversible) (No3) | 4.6296e-05 prot_O95573 + pmet_HMR_0361_REV => (5Z,8Z,11Z,14Z,17Z)-eicosapentaenoyl-CoA + AMP + PPi | cytosol | - | ACSL3 | -
(reversible) (No4) | 4.6296e-05 prot_Q5FVE4 + pmet_HMR_0361_REV => (5Z,8Z,11Z,14Z,17Z)-eicosapentaenoyl-CoA + AMP + PPi | cytosol | - | ACSBG2 | -
(reversible) (No5) | 4.6296e-05 prot_O14975 + pmet_HMR_0361_REV => (5Z,8Z,11Z,14Z,17Z)-eicosapentaenoyl-CoA + AMP + PPi | cytosol | - | SLC27A2 | -
(reversible) (No6) | 4.6296e-05 prot_P33121 + pmet_HMR_0361_REV => (5Z,8Z,11Z,14Z,17Z)-eicosapentaenoyl-CoA + AMP + PPi | cytosol | - | ACSL1 | -
(reversible) (No7) | 4.6296e-05 prot_Q9UKU0 + pmet_HMR_0361_REV => (5Z,8Z,11Z,14Z,17Z)-eicosapentaenoyl-CoA + AMP + PPi | cytosol | - | ACSL6 | -
(reversible) (No8) | 4.6296e-05 prot_Q9ULC5 + pmet_HMR_0361_REV => (5Z,8Z,11Z,14Z,17Z)-eicosapentaenoyl-CoA + AMP + PPi | cytosol | - | ACSL5 | -
(reversible) (No9) | 4.6296e-05 prot_A0A087WXM9 + pmet_HMR_0361_REV => (5Z,8Z,11Z,14Z,17Z)-eicosapentaenoyl-CoA + AMP + PPi | cytosol | - | MEIKIN | -
(No2) | 4.6296e-05 prot_Q96GR2 + pmet_HMR_0361 => ATP + CoA + EPA | cytosol | - | ACSBG1 | -
(No3) | 4.6296e-05 prot_O95573 + pmet_HMR_0361 => ATP + CoA + EPA | cytosol | - | ACSL3 | -
(No4) | 4.6296e-05 prot_Q5FVE4 + pmet_HMR_0361 => ATP + CoA + EPA | cytosol | - | ACSBG2 | -
(No5) | 4.6296e-05 prot_O14975 + pmet_HMR_0361 => ATP + CoA + EPA | cytosol | - | SLC27A2 | -
(No6) | 4.6296e-05 prot_P33121 + pmet_HMR_0361 => ATP + CoA + EPA | cytosol | - | ACSL1 | -
(No7) | 4.6296e-05 prot_Q9UKU0 + pmet_HMR_0361 => ATP + CoA + EPA | cytosol | - | ACSL6 | -
(No8) | 4.6296e-05 prot_Q9ULC5 + pmet_HMR_0361 => ATP + CoA + EPA | cytosol | - | ACSL5 | -
(No9) | 4.6296e-05 prot_A0A087WXM9 + pmet_HMR_0361 => ATP + CoA + EPA | cytosol | - | MEIKIN | -
(arm) | (7Z,10Z,13Z,16Z,19Z)-docosapentaenoyl-CoA + AMP + PPi => pmet_HMR_0365 | cytosol | - | ACSL4 or ACSBG1 or ACSL3 or ACSBG2 or SLC27A2 or ACSL1 or ACSL6 or ACSL5 or MEIKIN | -
(No1) | 4.6296e-05 prot_O60488 + pmet_HMR_0365 => ATP + CoA + DPA | cytosol | - | ACSL4 | -
(reversible) (arm) | ATP + CoA + DPA => pmet_HMR_0365_REV | cytosol | - | ACSL4 or ACSBG1 or ACSL3 or ACSBG2 or SLC27A2 or ACSL1 or ACSL6 or ACSL5 or MEIKIN | -
(reversible) (No1) | 4.6296e-05 prot_O60488 + pmet_HMR_0365_REV => (7Z,10Z,13Z,16Z,19Z)-docosapentaenoyl-CoA + AMP + PPi | cytosol | - | ACSL4 | -
(reversible) (No2) | 4.6296e-05 prot_Q96GR2 + pmet_HMR_0365_REV => (7Z,10Z,13Z,16Z,19Z)-docosapentaenoyl-CoA + AMP + PPi | cytosol | - | ACSBG1 | -
(reversible) (No3) | 4.6296e-05 prot_O95573 + pmet_HMR_0365_REV => (7Z,10Z,13Z,16Z,19Z)-docosapentaenoyl-CoA + AMP + PPi | cytosol | - | ACSL3 | -
(reversible) (No4) | 4.6296e-05 prot_Q5FVE4 + pmet_HMR_0365_REV => (7Z,10Z,13Z,16Z,19Z)-docosapentaenoyl-CoA + AMP + PPi | cytosol | - | ACSBG2 | -
(reversible) (No5) | 4.6296e-05 prot_O14975 + pmet_HMR_0365_REV => (7Z,10Z,13Z,16Z,19Z)-docosapentaenoyl-CoA + AMP + PPi | cytosol | - | SLC27A2 | -
(reversible) (No6) | 4.6296e-05 prot_P33121 + pmet_HMR_0365_REV => (7Z,10Z,13Z,16Z,19Z)-docosapentaenoyl-CoA + AMP + PPi | cytosol | - | ACSL1 | -
(reversible) (No7) | 4.6296e-05 prot_Q9UKU0 + pmet_HMR_0365_REV => (7Z,10Z,13Z,16Z,19Z)-docosapentaenoyl-CoA + AMP + PPi | cytosol | - | ACSL6 | -
(reversible) (No8) | 4.6296e-05 prot_Q9ULC5 + pmet_HMR_0365_REV => (7Z,10Z,13Z,16Z,19Z)-docosapentaenoyl-CoA + AMP + PPi | cytosol | - | ACSL5 | -
(reversible) (No9) | 4.6296e-05 prot_A0A087WXM9 + pmet_HMR_0365_REV => (7Z,10Z,13Z,16Z,19Z)-docosapentaenoyl-CoA + AMP + PPi | cytosol | - | MEIKIN | -
(No2) | 4.6296e-05 prot_Q96GR2 + pmet_HMR_0365 => ATP + CoA + DPA | cytosol | - | ACSBG1 | -
(No3) | 4.6296e-05 prot_O95573 + pmet_HMR_0365 => ATP + CoA + DPA | cytosol | - | ACSL3 | -
(No4) | 4.6296e-05 prot_Q5FVE4 + pmet_HMR_0365 => ATP + CoA + DPA | cytosol | - | ACSBG2 | -
(No5) | 4.6296e-05 prot_O14975 + pmet_HMR_0365 => ATP + CoA + DPA | cytosol | - | SLC27A2 | -
(No6) | 4.6296e-05 prot_P33121 + pmet_HMR_0365 => ATP + CoA + DPA | cytosol | - | ACSL1 | -
(No7) | 4.6296e-05 prot_Q9UKU0 + pmet_HMR_0365 => ATP + CoA + DPA | cytosol | - | ACSL6 | -
(No8) | 4.6296e-05 prot_Q9ULC5 + pmet_HMR_0365 => ATP + CoA + DPA | cytosol | - | ACSL5 | -
(No9) | 4.6296e-05 prot_A0A087WXM9 + pmet_HMR_0365 => ATP + CoA + DPA | cytosol | - | MEIKIN | -
(arm) | (9Z,12Z,15Z,18Z,21Z)-TPA + ATP + CoA => pmet_HMR_0369 | cytosol | - | ACSL4 or ACSBG1 or ACSL3 or ACSBG2 or SLC27A2 or ACSL1 or ACSL6 or ACSL5 or MEIKIN | -
(No1) | 4.6296e-05 prot_O60488 + pmet_HMR_0369 => (9Z,12Z,15Z,18Z,21Z)-tetracosapentaenoyl-CoA + AMP + PPi | cytosol | - | ACSL4 | -
(reversible) (arm) | (9Z,12Z,15Z,18Z,21Z)-tetracosapentaenoyl-CoA + AMP + PPi => pmet_HMR_0369_REV | cytosol | - | ACSL4 or ACSBG1 or ACSL3 or ACSBG2 or SLC27A2 or ACSL1 or ACSL6 or ACSL5 or MEIKIN | -
(reversible) (No1) | 4.6296e-05 prot_O60488 + pmet_HMR_0369_REV => (9Z,12Z,15Z,18Z,21Z)-TPA + ATP + CoA | cytosol | - | ACSL4 | -
(reversible) (No2) | 4.6296e-05 prot_Q96GR2 + pmet_HMR_0369_REV => (9Z,12Z,15Z,18Z,21Z)-TPA + ATP + CoA | cytosol | - | ACSBG1 | -
(reversible) (No3) | 4.6296e-05 prot_O95573 + pmet_HMR_0369_REV => (9Z,12Z,15Z,18Z,21Z)-TPA + ATP + CoA | cytosol | - | ACSL3 | -
(reversible) (No4) | 4.6296e-05 prot_Q5FVE4 + pmet_HMR_0369_REV => (9Z,12Z,15Z,18Z,21Z)-TPA + ATP + CoA | cytosol | - | ACSBG2 | -
(reversible) (No5) | 4.6296e-05 prot_O14975 + pmet_HMR_0369_REV => (9Z,12Z,15Z,18Z,21Z)-TPA + ATP + CoA | cytosol | - | SLC27A2 | -
(reversible) (No6) | 4.6296e-05 prot_P33121 + pmet_HMR_0369_REV => (9Z,12Z,15Z,18Z,21Z)-TPA + ATP + CoA | cytosol | - | ACSL1 | -
(reversible) (No7) | 4.6296e-05 prot_Q9UKU0 + pmet_HMR_0369_REV => (9Z,12Z,15Z,18Z,21Z)-TPA + ATP + CoA | cytosol | - | ACSL6 | -
(reversible) (No8) | 4.6296e-05 prot_Q9ULC5 + pmet_HMR_0369_REV => (9Z,12Z,15Z,18Z,21Z)-TPA + ATP + CoA | cytosol | - | ACSL5 | -
(reversible) (No9) | 4.6296e-05 prot_A0A087WXM9 + pmet_HMR_0369_REV => (9Z,12Z,15Z,18Z,21Z)-TPA + ATP + CoA | cytosol | - | MEIKIN | -
(No2) | 4.6296e-05 prot_Q96GR2 + pmet_HMR_0369 => (9Z,12Z,15Z,18Z,21Z)-tetracosapentaenoyl-CoA + AMP + PPi | cytosol | - | ACSBG1 | -
(No3) | 4.6296e-05 prot_O95573 + pmet_HMR_0369 => (9Z,12Z,15Z,18Z,21Z)-tetracosapentaenoyl-CoA + AMP + PPi | cytosol | - | ACSL3 | -
(No4) | 4.6296e-05 prot_Q5FVE4 + pmet_HMR_0369 => (9Z,12Z,15Z,18Z,21Z)-tetracosapentaenoyl-CoA + AMP + PPi | cytosol | - | ACSBG2 | -
(No5) | 4.6296e-05 prot_O14975 + pmet_HMR_0369 => (9Z,12Z,15Z,18Z,21Z)-tetracosapentaenoyl-CoA + AMP + PPi | cytosol | - | SLC27A2 | -
(No6) | 4.6296e-05 prot_P33121 + pmet_HMR_0369 => (9Z,12Z,15Z,18Z,21Z)-tetracosapentaenoyl-CoA + AMP + PPi | cytosol | - | ACSL1 | -
(No7) | 4.6296e-05 prot_Q9UKU0 + pmet_HMR_0369 => (9Z,12Z,15Z,18Z,21Z)-tetracosapentaenoyl-CoA + AMP + PPi | cytosol | - | ACSL6 | -
(No8) | 4.6296e-05 prot_Q9ULC5 + pmet_HMR_0369 => (9Z,12Z,15Z,18Z,21Z)-tetracosapentaenoyl-CoA + AMP + PPi | cytosol | - | ACSL5 | -
(No9) | 4.6296e-05 prot_A0A087WXM9 + pmet_HMR_0369 => (9Z,12Z,15Z,18Z,21Z)-tetracosapentaenoyl-CoA + AMP + PPi | cytosol | - | MEIKIN | -
(arm) | (6Z,9Z,12Z,15Z,18Z,21Z)-THA + ATP + CoA => pmet_HMR_0373 | cytosol | - | ACSL4 or ACSBG1 or ACSL3 or ACSBG2 or SLC27A2 or ACSL1 or ACSL6 or ACSL5 or MEIKIN | -
(No1) | 4.6296e-05 prot_O60488 + pmet_HMR_0373 => (6Z,9Z,12Z,15Z,18Z,21Z)-tetracosahexaenoyl-CoA + AMP + PPi | cytosol | - | ACSL4 | -
(reversible) (arm) | (6Z,9Z,12Z,15Z,18Z,21Z)-tetracosahexaenoyl-CoA + AMP + PPi => pmet_HMR_0373_REV | cytosol | - | ACSL4 or ACSBG1 or ACSL3 or ACSBG2 or SLC27A2 or ACSL1 or ACSL6 or ACSL5 or MEIKIN | -
(reversible) (No1) | 4.6296e-05 prot_O60488 + pmet_HMR_0373_REV => (6Z,9Z,12Z,15Z,18Z,21Z)-THA + ATP + CoA | cytosol | - | ACSL4 | -
(reversible) (No2) | 4.6296e-05 prot_Q96GR2 + pmet_HMR_0373_REV => (6Z,9Z,12Z,15Z,18Z,21Z)-THA + ATP + CoA | cytosol | - | ACSBG1 | -
(reversible) (No3) | 4.6296e-05 prot_O95573 + pmet_HMR_0373_REV => (6Z,9Z,12Z,15Z,18Z,21Z)-THA + ATP + CoA | cytosol | - | ACSL3 | -
(reversible) (No4) | 4.6296e-05 prot_Q5FVE4 + pmet_HMR_0373_REV => (6Z,9Z,12Z,15Z,18Z,21Z)-THA + ATP + CoA | cytosol | - | ACSBG2 | -
(reversible) (No5) | 4.6296e-05 prot_O14975 + pmet_HMR_0373_REV => (6Z,9Z,12Z,15Z,18Z,21Z)-THA + ATP + CoA | cytosol | - | SLC27A2 | -
(reversible) (No6) | 4.6296e-05 prot_P33121 + pmet_HMR_0373_REV => (6Z,9Z,12Z,15Z,18Z,21Z)-THA + ATP + CoA | cytosol | - | ACSL1 | -
(reversible) (No7) | 4.6296e-05 prot_Q9UKU0 + pmet_HMR_0373_REV => (6Z,9Z,12Z,15Z,18Z,21Z)-THA + ATP + CoA | cytosol | - | ACSL6 | -
(reversible) (No8) | 4.6296e-05 prot_Q9ULC5 + pmet_HMR_0373_REV => (6Z,9Z,12Z,15Z,18Z,21Z)-THA + ATP + CoA | cytosol | - | ACSL5 | -
(reversible) (No9) | 4.6296e-05 prot_A0A087WXM9 + pmet_HMR_0373_REV => (6Z,9Z,12Z,15Z,18Z,21Z)-THA + ATP + CoA | cytosol | - | MEIKIN | -
(No2) | 4.6296e-05 prot_Q96GR2 + pmet_HMR_0373 => (6Z,9Z,12Z,15Z,18Z,21Z)-tetracosahexaenoyl-CoA + AMP + PPi | cytosol | - | ACSBG1 | -
(No3) | 4.6296e-05 prot_O95573 + pmet_HMR_0373 => (6Z,9Z,12Z,15Z,18Z,21Z)-tetracosahexaenoyl-CoA + AMP + PPi | cytosol | - | ACSL3 | -
(No4) | 4.6296e-05 prot_Q5FVE4 + pmet_HMR_0373 => (6Z,9Z,12Z,15Z,18Z,21Z)-tetracosahexaenoyl-CoA + AMP + PPi | cytosol | - | ACSBG2 | -
(No5) | 4.6296e-05 prot_O14975 + pmet_HMR_0373 => (6Z,9Z,12Z,15Z,18Z,21Z)-tetracosahexaenoyl-CoA + AMP + PPi | cytosol | - | SLC27A2 | -
(No6) | 4.6296e-05 prot_P33121 + pmet_HMR_0373 => (6Z,9Z,12Z,15Z,18Z,21Z)-tetracosahexaenoyl-CoA + AMP + PPi | cytosol | - | ACSL1 | -
(No7) | 4.6296e-05 prot_Q9UKU0 + pmet_HMR_0373 => (6Z,9Z,12Z,15Z,18Z,21Z)-tetracosahexaenoyl-CoA + AMP + PPi | cytosol | - | ACSL6 | -
(No8) | 4.6296e-05 prot_Q9ULC5 + pmet_HMR_0373 => (6Z,9Z,12Z,15Z,18Z,21Z)-tetracosahexaenoyl-CoA + AMP + PPi | cytosol | - | ACSL5 | -
(No9) | 4.6296e-05 prot_A0A087WXM9 + pmet_HMR_0373 => (6Z,9Z,12Z,15Z,18Z,21Z)-tetracosahexaenoyl-CoA + AMP + PPi | cytosol | - | MEIKIN | -
(arm) | (4Z,7Z,10Z,13Z,16Z,19Z)-docosahexaenoyl-CoA + AMP + PPi => pmet_HMR_0377 | cytosol | - | ACSL4 or ACSBG1 or ACSL3 or ACSBG2 or SLC27A2 or ACSL1 or ACSL6 or ACSL5 or MEIKIN | -
(No1) | 4.6296e-05 prot_O60488 + pmet_HMR_0377 => ATP + CoA + DHA | cytosol | - | ACSL4 | -
(reversible) (arm) | ATP + CoA + DHA => pmet_HMR_0377_REV | cytosol | - | ACSL4 or ACSBG1 or ACSL3 or ACSBG2 or SLC27A2 or ACSL1 or ACSL6 or ACSL5 or MEIKIN | -
(reversible) (No1) | 4.6296e-05 prot_O60488 + pmet_HMR_0377_REV => (4Z,7Z,10Z,13Z,16Z,19Z)-docosahexaenoyl-CoA + AMP + PPi | cytosol | - | ACSL4 | -
(reversible) (No2) | 4.6296e-05 prot_Q96GR2 + pmet_HMR_0377_REV => (4Z,7Z,10Z,13Z,16Z,19Z)-docosahexaenoyl-CoA + AMP + PPi | cytosol | - | ACSBG1 | -
(reversible) (No3) | 4.6296e-05 prot_O95573 + pmet_HMR_0377_REV => (4Z,7Z,10Z,13Z,16Z,19Z)-docosahexaenoyl-CoA + AMP + PPi | cytosol | - | ACSL3 | -
(reversible) (No4) | 4.6296e-05 prot_Q5FVE4 + pmet_HMR_0377_REV => (4Z,7Z,10Z,13Z,16Z,19Z)-docosahexaenoyl-CoA + AMP + PPi | cytosol | - | ACSBG2 | -
(reversible) (No5) | 4.6296e-05 prot_O14975 + pmet_HMR_0377_REV => (4Z,7Z,10Z,13Z,16Z,19Z)-docosahexaenoyl-CoA + AMP + PPi | cytosol | - | SLC27A2 | -
(reversible) (No6) | 4.6296e-05 prot_P33121 + pmet_HMR_0377_REV => (4Z,7Z,10Z,13Z,16Z,19Z)-docosahexaenoyl-CoA + AMP + PPi | cytosol | - | ACSL1 | -
(reversible) (No7) | 4.6296e-05 prot_Q9UKU0 + pmet_HMR_0377_REV => (4Z,7Z,10Z,13Z,16Z,19Z)-docosahexaenoyl-CoA + AMP + PPi | cytosol | - | ACSL6 | -
(reversible) (No8) | 4.6296e-05 prot_Q9ULC5 + pmet_HMR_0377_REV => (4Z,7Z,10Z,13Z,16Z,19Z)-docosahexaenoyl-CoA + AMP + PPi | cytosol | - | ACSL5 | -
(reversible) (No9) | 4.6296e-05 prot_A0A087WXM9 + pmet_HMR_0377_REV => (4Z,7Z,10Z,13Z,16Z,19Z)-docosahexaenoyl-CoA + AMP + PPi | cytosol | - | MEIKIN | -
(No2) | 4.6296e-05 prot_Q96GR2 + pmet_HMR_0377 => ATP + CoA + DHA | cytosol | - | ACSBG1 | -
(No3) | 4.6296e-05 prot_O95573 + pmet_HMR_0377 => ATP + CoA + DHA | cytosol | - | ACSL3 | -
(No4) | 4.6296e-05 prot_Q5FVE4 + pmet_HMR_0377 => ATP + CoA + DHA | cytosol | - | ACSBG2 | -
(No5) | 4.6296e-05 prot_O14975 + pmet_HMR_0377 => ATP + CoA + DHA | cytosol | - | SLC27A2 | -
(No6) | 4.6296e-05 prot_P33121 + pmet_HMR_0377 => ATP + CoA + DHA | cytosol | - | ACSL1 | -
(No7) | 4.6296e-05 prot_Q9UKU0 + pmet_HMR_0377 => ATP + CoA + DHA | cytosol | - | ACSL6 | -
(No8) | 4.6296e-05 prot_Q9ULC5 + pmet_HMR_0377 => ATP + CoA + DHA | cytosol | - | ACSL5 | -
(No9) | 4.6296e-05 prot_A0A087WXM9 + pmet_HMR_0377 => ATP + CoA + DHA | cytosol | - | MEIKIN | -
(arm) | (11Z,14Z,17Z)-eicosatrienoic acid + ATP + CoA => pmet_HMR_0381 | cytosol | - | ACSL4 or ACSBG1 or ACSL3 or ACSBG2 or SLC27A2 or ACSL1 or ACSL6 or ACSL5 or MEIKIN | -
(No1) | 4.6296e-05 prot_O60488 + pmet_HMR_0381 => (11Z,14Z,17Z)-eicosatrienoyl-CoA + AMP + PPi | cytosol | - | ACSL4 | -
(reversible) (arm) | (11Z,14Z,17Z)-eicosatrienoyl-CoA + AMP + PPi => pmet_HMR_0381_REV | cytosol | - | ACSL4 or ACSBG1 or ACSL3 or ACSBG2 or SLC27A2 or ACSL1 or ACSL6 or ACSL5 or MEIKIN | -
(reversible) (No1) | 4.6296e-05 prot_O60488 + pmet_HMR_0381_REV => (11Z,14Z,17Z)-eicosatrienoic acid + ATP + CoA | cytosol | - | ACSL4 | -
(reversible) (No2) | 4.6296e-05 prot_Q96GR2 + pmet_HMR_0381_REV => (11Z,14Z,17Z)-eicosatrienoic acid + ATP + CoA | cytosol | - | ACSBG1 | -
(reversible) (No3) | 4.6296e-05 prot_O95573 + pmet_HMR_0381_REV => (11Z,14Z,17Z)-eicosatrienoic acid + ATP + CoA | cytosol | - | ACSL3 | -
(reversible) (No4) | 4.6296e-05 prot_Q5FVE4 + pmet_HMR_0381_REV => (11Z,14Z,17Z)-eicosatrienoic acid + ATP + CoA | cytosol | - | ACSBG2 | -
(reversible) (No5) | 4.6296e-05 prot_O14975 + pmet_HMR_0381_REV => (11Z,14Z,17Z)-eicosatrienoic acid + ATP + CoA | cytosol | - | SLC27A2 | -
(reversible) (No6) | 4.6296e-05 prot_P33121 + pmet_HMR_0381_REV => (11Z,14Z,17Z)-eicosatrienoic acid + ATP + CoA | cytosol | - | ACSL1 | -
(reversible) (No7) | 4.6296e-05 prot_Q9UKU0 + pmet_HMR_0381_REV => (11Z,14Z,17Z)-eicosatrienoic acid + ATP + CoA | cytosol | - | ACSL6 | -
(reversible) (No8) | 4.6296e-05 prot_Q9ULC5 + pmet_HMR_0381_REV => (11Z,14Z,17Z)-eicosatrienoic acid + ATP + CoA | cytosol | - | ACSL5 | -
(reversible) (No9) | 4.6296e-05 prot_A0A087WXM9 + pmet_HMR_0381_REV => (11Z,14Z,17Z)-eicosatrienoic acid + ATP + CoA | cytosol | - | MEIKIN | -
(No2) | 4.6296e-05 prot_Q96GR2 + pmet_HMR_0381 => (11Z,14Z,17Z)-eicosatrienoyl-CoA + AMP + PPi | cytosol | - | ACSBG1 | -
(No3) | 4.6296e-05 prot_O95573 + pmet_HMR_0381 => (11Z,14Z,17Z)-eicosatrienoyl-CoA + AMP + PPi | cytosol | - | ACSL3 | -
(No4) | 4.6296e-05 prot_Q5FVE4 + pmet_HMR_0381 => (11Z,14Z,17Z)-eicosatrienoyl-CoA + AMP + PPi | cytosol | - | ACSBG2 | -
(No5) | 4.6296e-05 prot_O14975 + pmet_HMR_0381 => (11Z,14Z,17Z)-eicosatrienoyl-CoA + AMP + PPi | cytosol | - | SLC27A2 | -
(No6) | 4.6296e-05 prot_P33121 + pmet_HMR_0381 => (11Z,14Z,17Z)-eicosatrienoyl-CoA + AMP + PPi | cytosol | - | ACSL1 | -
(No7) | 4.6296e-05 prot_Q9UKU0 + pmet_HMR_0381 => (11Z,14Z,17Z)-eicosatrienoyl-CoA + AMP + PPi | cytosol | - | ACSL6 | -
(No8) | 4.6296e-05 prot_Q9ULC5 + pmet_HMR_0381 => (11Z,14Z,17Z)-eicosatrienoyl-CoA + AMP + PPi | cytosol | - | ACSL5 | -
(No9) | 4.6296e-05 prot_A0A087WXM9 + pmet_HMR_0381 => (11Z,14Z,17Z)-eicosatrienoyl-CoA + AMP + PPi | cytosol | - | MEIKIN | -
(arm) | 13,16,19-docosatrienoic acid + ATP + CoA => pmet_HMR_0385 | cytosol | - | ACSL4 or ACSBG1 or ACSL3 or ACSBG2 or SLC27A2 or ACSL1 or ACSL6 or ACSL5 or MEIKIN | -
(No1) | 4.6296e-05 prot_O60488 + pmet_HMR_0385 => 13,16,19-docosatrienoyl-CoA + AMP + PPi | cytosol | - | ACSL4 | -
(reversible) (arm) | 13,16,19-docosatrienoyl-CoA + AMP + PPi => pmet_HMR_0385_REV | cytosol | - | ACSL4 or ACSBG1 or ACSL3 or ACSBG2 or SLC27A2 or ACSL1 or ACSL6 or ACSL5 or MEIKIN | -
(reversible) (No1) | 4.6296e-05 prot_O60488 + pmet_HMR_0385_REV => 13,16,19-docosatrienoic acid + ATP + CoA | cytosol | - | ACSL4 | -
(reversible) (No2) | 4.6296e-05 prot_Q96GR2 + pmet_HMR_0385_REV => 13,16,19-docosatrienoic acid + ATP + CoA | cytosol | - | ACSBG1 | -
(reversible) (No3) | 4.6296e-05 prot_O95573 + pmet_HMR_0385_REV => 13,16,19-docosatrienoic acid + ATP + CoA | cytosol | - | ACSL3 | -
(reversible) (No4) | 4.6296e-05 prot_Q5FVE4 + pmet_HMR_0385_REV => 13,16,19-docosatrienoic acid + ATP + CoA | cytosol | - | ACSBG2 | -
(reversible) (No5) | 4.6296e-05 prot_O14975 + pmet_HMR_0385_REV => 13,16,19-docosatrienoic acid + ATP + CoA | cytosol | - | SLC27A2 | -
(reversible) (No6) | 4.6296e-05 prot_P33121 + pmet_HMR_0385_REV => 13,16,19-docosatrienoic acid + ATP + CoA | cytosol | - | ACSL1 | -
(reversible) (No7) | 4.6296e-05 prot_Q9UKU0 + pmet_HMR_0385_REV => 13,16,19-docosatrienoic acid + ATP + CoA | cytosol | - | ACSL6 | -
(reversible) (No8) | 4.6296e-05 prot_Q9ULC5 + pmet_HMR_0385_REV => 13,16,19-docosatrienoic acid + ATP + CoA | cytosol | - | ACSL5 | -
(reversible) (No9) | 4.6296e-05 prot_A0A087WXM9 + pmet_HMR_0385_REV => 13,16,19-docosatrienoic acid + ATP + CoA | cytosol | - | MEIKIN | -
(No2) | 4.6296e-05 prot_Q96GR2 + pmet_HMR_0385 => 13,16,19-docosatrienoyl-CoA + AMP + PPi | cytosol | - | ACSBG1 | -
(No3) | 4.6296e-05 prot_O95573 + pmet_HMR_0385 => 13,16,19-docosatrienoyl-CoA + AMP + PPi | cytosol | - | ACSL3 | -
(No4) | 4.6296e-05 prot_Q5FVE4 + pmet_HMR_0385 => 13,16,19-docosatrienoyl-CoA + AMP + PPi | cytosol | - | ACSBG2 | -
(No5) | 4.6296e-05 prot_O14975 + pmet_HMR_0385 => 13,16,19-docosatrienoyl-CoA + AMP + PPi | cytosol | - | SLC27A2 | -
(No6) | 4.6296e-05 prot_P33121 + pmet_HMR_0385 => 13,16,19-docosatrienoyl-CoA + AMP + PPi | cytosol | - | ACSL1 | -
(No7) | 4.6296e-05 prot_Q9UKU0 + pmet_HMR_0385 => 13,16,19-docosatrienoyl-CoA + AMP + PPi | cytosol | - | ACSL6 | -
(No8) | 4.6296e-05 prot_Q9ULC5 + pmet_HMR_0385 => 13,16,19-docosatrienoyl-CoA + AMP + PPi | cytosol | - | ACSL5 | -
(No9) | 4.6296e-05 prot_A0A087WXM9 + pmet_HMR_0385 => 13,16,19-docosatrienoyl-CoA + AMP + PPi | cytosol | - | MEIKIN | -
(arm) | 10,13,16,19-docosatetraenoic acid + ATP + CoA => pmet_HMR_0389 | cytosol | - | ACSL4 or ACSBG1 or ACSL3 or ACSBG2 or SLC27A2 or ACSL1 or ACSL6 or ACSL5 or MEIKIN | -
(No1) | 4.6296e-05 prot_O60488 + pmet_HMR_0389 => 10,13,16,19-docosatetraenoyl-CoA + AMP + PPi | cytosol | - | ACSL4 | -
(reversible) (arm) | 10,13,16,19-docosatetraenoyl-CoA + AMP + PPi => pmet_HMR_0389_REV | cytosol | - | ACSL4 or ACSBG1 or ACSL3 or ACSBG2 or SLC27A2 or ACSL1 or ACSL6 or ACSL5 or MEIKIN | -
(reversible) (No1) | 4.6296e-05 prot_O60488 + pmet_HMR_0389_REV => 10,13,16,19-docosatetraenoic acid + ATP + CoA | cytosol | - | ACSL4 | -
(reversible) (No2) | 4.6296e-05 prot_Q96GR2 + pmet_HMR_0389_REV => 10,13,16,19-docosatetraenoic acid + ATP + CoA | cytosol | - | ACSBG1 | -
(reversible) (No3) | 4.6296e-05 prot_O95573 + pmet_HMR_0389_REV => 10,13,16,19-docosatetraenoic acid + ATP + CoA | cytosol | - | ACSL3 | -
(reversible) (No4) | 4.6296e-05 prot_Q5FVE4 + pmet_HMR_0389_REV => 10,13,16,19-docosatetraenoic acid + ATP + CoA | cytosol | - | ACSBG2 | -
(reversible) (No5) | 4.6296e-05 prot_O14975 + pmet_HMR_0389_REV => 10,13,16,19-docosatetraenoic acid + ATP + CoA | cytosol | - | SLC27A2 | -
(reversible) (No6) | 4.6296e-05 prot_P33121 + pmet_HMR_0389_REV => 10,13,16,19-docosatetraenoic acid + ATP + CoA | cytosol | - | ACSL1 | -
(reversible) (No7) | 4.6296e-05 prot_Q9UKU0 + pmet_HMR_0389_REV => 10,13,16,19-docosatetraenoic acid + ATP + CoA | cytosol | - | ACSL6 | -
(reversible) (No8) | 4.6296e-05 prot_Q9ULC5 + pmet_HMR_0389_REV => 10,13,16,19-docosatetraenoic acid + ATP + CoA | cytosol | - | ACSL5 | -
(reversible) (No9) | 4.6296e-05 prot_A0A087WXM9 + pmet_HMR_0389_REV => 10,13,16,19-docosatetraenoic acid + ATP + CoA | cytosol | - | MEIKIN | -
(No2) | 4.6296e-05 prot_Q96GR2 + pmet_HMR_0389 => 10,13,16,19-docosatetraenoyl-CoA + AMP + PPi | cytosol | - | ACSBG1 | -
(No3) | 4.6296e-05 prot_O95573 + pmet_HMR_0389 => 10,13,16,19-docosatetraenoyl-CoA + AMP + PPi | cytosol | - | ACSL3 | -
(No4) | 4.6296e-05 prot_Q5FVE4 + pmet_HMR_0389 => 10,13,16,19-docosatetraenoyl-CoA + AMP + PPi | cytosol | - | ACSBG2 | -
(No5) | 4.6296e-05 prot_O14975 + pmet_HMR_0389 => 10,13,16,19-docosatetraenoyl-CoA + AMP + PPi | cytosol | - | SLC27A2 | -